AGORA2 Actinomyces timonensis DSM 23838: Methionine and cysteine metabolism
Organism: Actinomyces timonensis DSM 23838
20 reactions and 13 genes.

reaction | equation | compartment | EC | gene rule | PMID
HSERTA: homoserine O-trans-acetylase | Acetyl-CoA + L-homoserine <-> O-Acetyl-L-homoserine + CoA | cytosol | 2.3.1.31 | A1QA_RS0102945 | -
AHSERL2: O-acetylhomoserine (thiol)-lyase | O-Acetyl-L-homoserine + Hydrogen sulfide -> Acetate + H+ + L-homocysteine | cytosol | 2.5.1.49 | A1QA_RS0102940 | -
AHSERL3: O-Acetyl-L-homoserine acetate-lyase | O-Acetyl-L-homoserine + Reduced thioredoxin + thiosulfate(2-) <-> Acetate + H+ + L-homocysteine + Sulfite + Oxidized thioredoxin | cytosol | 2.5.1.49 | A1QA_RS0102940 | -
CYSS3r: cysteine synthase (Thiosulfate) | O-Acetyl-L-serine + Reduced thioredoxin + thiosulfate(2-) <-> Acetate + L-cysteine + H+ + Sulfite + Oxidized thioredoxin | cytosol | 2.5.1.47 | A1QA_RS0112460 | -
METB1: O-Acetyl-L-homoserine succinate-lyase (adding cysteine) | O-Acetyl-L-homoserine + L-cysteine -> Acetate + L-cystathionine + H+ | cytosol | 2.5.1.48 | A1QA_RS0104595 | -
CYSTL: cystathionine b-lyase | L-cystathionine + H2O -> L-homocysteine + Ammonium + Pyruvate | cytosol | 4.4.1.8 | A1QA_RS0107340 | -
HCYSMT: homocysteine S-methyltransferase | S-Adenosyl-L-methionine + L-homocysteine -> S-Adenosyl-L-homocysteine + H+ + L-methionine | cytosol | 2.1.1.10 | A1QA_RS0107295 | -
5MTHCYST: Methyltransferase | 5 Methyltetrahydropteroyltri L glutamate + S-Adenosyl-L-homocysteine + H+ <-> S-Adenosyl-L-methionine + Tetrahydropteroyltri L glutamate | cytosol | 2.1.1.- | A1QA_RS0103690 | -
AHCYSNS_r: S-adenosylhomocysteine nucleosidase reversible | S-Adenosyl-L-homocysteine + H2O <-> Adenine + S-Ribosyl-L-homocysteine | cytosol | 3.2.2.9 | A1QA_RS0105500 and A1QA_RS0105500 | -
RHCCE: S-ribosylhomocysteine cleavage enzyme | S-Ribosyl-L-homocysteine -> 4,5-dihydroxy-2,3-pentanedione + L-homocysteine | cytosol | 4.4.1.21 | A1QA_RS0105510 | -
HCYSMT2: Homocysteine Methyltransferase | L-homocysteine + S-Methyl-L-methionine -> H+ + 2 L-methionine | cytosol | 2.1.1.10 | A1QA_RS0107295 | -
METAT: Methionine Adenosyltransferase | ATP + H2O + L-methionine -> S-Adenosyl-L-methionine + phosphate + Diphosphate | cytosol | 2.5.1.6 | A1QA_RS0109250 | -
METSOXR1r: L-methionine-S-oxide reductase, reversible | L-Methionine Sulfoxide + Reduced thioredoxin <-> H2O + L-methionine + Oxidized thioredoxin | cytosol | 1.8.4.13, 1.8.4.14 | A1QA_RS0110715 | -
MTHPTGHM: 5 methyltetrahydropteroyltriglutamate homocysteine S methyltransferase | 5 Methyltetrahydropteroyltri L glutamate + L-homocysteine -> L-methionine + Tetrahydropteroyltri L glutamate | cytosol | 2.1.1.14 | A1QA_RS0103690 | -
SHSL1r: O-succinylhomoserine lyase reversible | L-cysteine + O-Succinyl-L-homoserine <-> L-cystathionine + H+ + Succinate | cytosol | 4.2.99.9 | A1QA_RS0104595 | -
SERATi: Serine acetyltransferase (EC 2.3.1.30) | Acetyl-CoA + L-serine -> O-Acetyl-L-serine + CoA | cytosol | 2.3.1.30 | A1QA_RS0112455 | -
CYSS: cysteine synthase | O-Acetyl-L-serine + Hydrogen sulfide -> Acetate + L-cysteine + H+ | cytosol | 2.5.1.47 | A1QA_RS0112460 | -
SHSL2: O-succinylhomoserine lyase (H2S), irreversible | Hydrogen sulfide + O-Succinyl-L-homoserine -> H+ + L-homocysteine + Succinate | cytosol | 4.2.99.9 | A1QA_RS0102940 | -
SHSL4: O-succinylhomoserine lyase (elimination) | H2O + O-Succinyl-L-homoserine -> 2-Oxobutanoate + H+ + Ammonium + Succinate | cytosol | - | A1QA_RS0104595 | -
r0060: L-Serine Ammonia-Lyase Ec:4.3.1.17 | L-serine -> Ammonium + Pyruvate | cytosol | 4.3.1.17 | A1QA_RS0105590 and A1QA_RS0105590 | -

Genes: A1QA_RS0103690, A1QA_RS0105500, A1QA_RS0102940, A1QA_RS0112460, A1QA_RS0107340, A1QA_RS0107295, A1QA_RS0102945, A1QA_RS0109250, A1QA_RS0104595, A1QA_RS0110715, A1QA_RS0105510, A1QA_RS0112455, A1QA_RS0105590